Pathway: Aminobenzoate degradation - Paenibacillus konkukensis
KEGG pathway pkp00627
Organism: Paenibacillus konkukensis (Prokaryotes > Bacteria > Bacilli > Paenibacillus)
The steps and any description are KEGG's general ones. This genome's genes are matched to them by orthology.
Class: Metabolism > Xenobiotics biodegradation and metabolism

[Reactions]
- Parathion => Paraoxon. Parathion + [Reduced NADPH---hemoprotein reductase] + Oxygen <=> Paraoxon + [Oxidized NADPH---hemoprotein reductase] + Sulfur + H2O (R05259, EC 1.14.14.1). Catalysed by cytochrome P450 / NADPH-cytochrome P450 reductase: SK3146_02660.
- Phenol => 4-Hydroxybenzoate. 4-Hydroxybenzoate <=> Phenol + CO2 (R01238, EC 4.1.1.61). Catalysed by flavin prenyltransferase: SK3146_01080; 4-hydroxybenzoate decarboxylase subunit C: SK3146_05512.
- Benzonitrile => Benzoate. Benzonitrile + 2 H2O <=> Benzoate + Ammonia (R05591, EC 3.5.5.1). Catalysed by nitrilase: SK3146_00903.
- Benzamide => Benzoate. Benzamide + H2O <=> Benzoate + Ammonia (R05590, EC 3.5.1.4). Catalysed by amidase: gatA_1 (SK3146_00113).
